Nucleotide Salvage Pathway in Brevibacillus laterosporus LMG 15441
Subsystem of EMBL GEMs Brevibacillus laterosporus LMG 15441, a genome-scale metabolic model of Brevibacillus laterosporus LMG 15441. It holds 98 reactions and 59 genes.
The model file names no subsystems; reactions are grouped by the subsystem or pathway that their identifiers have in BiGG, VMH, KEGG or MetaCyc, so a group may be only a fragment of its pathway.

reaction | equation | compartment | EC | gene rule | PMID
23PDE2pp: 2',3'-cyclic-nucleotide phosphodiesterase (UMP) (periplasm) | 2',3'-Cyclic UMP + H2O -> 3'-UMP + H+ | periplasm | 3.1.4.16 | WP_003338362.1 | -
3NTD2pp: 3'-nucleotidase (UMP) (periplasm) | 3'-UMP + H2O -> Phosphate + Uridine | periplasm | 3.1.3.6 | WP_003338362.1 | -
23PDE4pp: 2',3'-cyclic-nucleotide phosphodiesterase (CMP) (periplasm) | 2',3'-Cyclic CMP + H2O -> 3'-cmp + H+ | periplasm | 3.1.4.16 | WP_003338362.1 | -
3NTD4pp: 3'-nucleotidase (CMP) (periplasm) | 3'-cmp + H2O -> Cytidine + Phosphate | periplasm | 3.1.3.6 | WP_003338362.1 | -
23PDE7pp: 2',3'-cyclic-nucleotide phosphodiesterase (AMP) (periplasm) | 2',3'-Cyclic AMP + H2O -> 3'-AMP + H+ | periplasm | 3.1.4.16 | WP_003338362.1 | -
3NTD7pp: 3'-nucleotidase (AMP) (periplasm) | 3'-AMP + H2O -> Adenosine + Phosphate | periplasm | 3.1.3.6 | WP_003338362.1 | -
23PDE9pp: 2',3'-cyclic-nucleotide phosphodiesterase (GMP) (periplasm) | 2',3'-Cyclic GMP + H2O -> 3'-GMP + H+ | periplasm | 3.1.4.16 | WP_003338362.1 | -
3NTD9pp: 3'-nucleotidase (GMP) (periplasm) | 3'-GMP + H2O -> Guanosine + Phosphate | periplasm | 3.1.3.6 | WP_003338362.1 | -
ADK1: Adenylate kinase | AMP + ATP <-> 2 ADP | cytosol | 2.7.4.3 | WP_041752452.1 | -
ATPHs: ATP amine hydrolysis (spontaneous) | ATP + H+ + H2O -> ITP + Ammonium | cytosol | 3.5.4.18 | none (spontaneous) | -
NTP10: Nucleoside-triphosphatase (ITP) | H2O + ITP -> H+ + IDP + Phosphate | cytosol | 3.6.1.5 | WP_003336785.1 or WP_003338665.1 | -
NTPP9: Nucleoside triphosphate pyrophosphorylase (itp) | H2O + ITP -> H+ + IMP + Diphosphate | cytosol | 3.6.1.8 | WP_003333897.1 or WP_003334897.1 | -
NTD11: 5'-nucleotidase (IMP) | H2O + IMP -> Inosine + Phosphate | cytosol | 3.1.3.5 | WP_003338764.1 | -
INSH: Inosine hydrolase | H2O + Inosine -> Hypoxanthine + D-Ribose | cytosol | 3.2.2.8 | WP_003334142.1 or WP_003335136.1 | -
HXAND: Hypoxanthine dehydrogenase | H2O + Hypoxanthine + NAD+ -> H+ + NADH + Xanthine | cytosol | 1.17.1.4 | WP_041752097.1 or WP_081870839.1 or (WP_003337300.1 and WP_003337302.1 and WP_081870808.1) | -
PUNP7: Purine-nucleoside phosphorylase (Xanthosine) | Phosphate + Xanthosine <-> Alpha-D-Ribose 1-phosphate + Xanthine | cytosol | 2.4.2.1 | WP_003336108.1 or WP_003337815.1 | -
PUNP1: Purine-nucleoside phosphorylase (Adenosine) | Adenosine + Phosphate <-> Adenine + Alpha-D-Ribose 1-phosphate | cytosol | 2.4.2.1 | WP_003336108.1 or WP_003337815.1 | -
ADD: Adenine deaminase | Adenine + H+ + H2O -> Hypoxanthine + Ammonium | cytosol | 3.5.4.2 | WP_003335684.1 or WP_041752388.1 | -
HXPRT: Hypoxanthine phosphoribosyltransferase (Hypoxanthine) | Hypoxanthine + 5-Phospho-alpha-D-ribose 1-diphosphate -> IMP + Diphosphate | cytosol | 2.4.2.8 | WP_003333885.1 | -
PUNP5: Purine-nucleoside phosphorylase (Inosine) | Inosine + Phosphate <-> Hypoxanthine + Alpha-D-Ribose 1-phosphate | cytosol | 2.4.2.15 | WP_003336108.1 or WP_003337815.1 | -
PUNP6: Purine-nucleoside phosphorylase (Deoxyinosine) | Deoxyinosine + Phosphate <-> 2-Deoxy-D-ribose 1-phosphate + Hypoxanthine | cytosol | 2.4.2.4 | WP_003336108.1 or WP_003337815.1 | -
DURIPP: Deoxyuridine phosphorylase | Deoxyuridine + Phosphate <-> 2-Deoxy-D-ribose 1-phosphate + Uracil | cytosol | 2.4.2.4 | WP_003337815.1 or WP_003337923.1 | -
PUNP2: Purine-nucleoside phosphorylase (Deoxyadenosine) | Deoxyadenosine + Phosphate <-> 2-Deoxy-D-ribose 1-phosphate + Adenine | cytosol | 2.4.2.1 | WP_003336108.1 or WP_003337815.1 | -
PUNP4: Purine-nucleoside phosphorylase (Deoxyguanosine) | Deoxyguanosine + Phosphate <-> 2-Deoxy-D-ribose 1-phosphate + Guanine | cytosol | 2.4.2.4 | WP_003336108.1 or WP_003337815.1 | -
TMDPP: Thymidine phosphorylase | Phosphate + Thymidine <-> 2-Deoxy-D-ribose 1-phosphate + Thymine | cytosol | 2.4.2.4 | WP_003337923.1 | -
GUAD: Guanine deaminase | Guanine + H+ + H2O -> Ammonium + Xanthine | cytosol | 3.5.4.3 | WP_003337473.1 | -
XAND: Xanthine dehydrogenase | H2O + NAD+ + Xanthine -> H+ + NADH + Urate | cytosol | 1.17.1.4 | WP_041752097.1 or WP_081870839.1 or (WP_003337300.1 and WP_003337302.1 and WP_081870808.1) | -
XPPT: Xanthine phosphoribosyltransferase | 5-Phospho-alpha-D-ribose 1-diphosphate + Xanthine -> Diphosphate + Xanthosine 5'-phosphate | cytosol | 2.4.2.8 | WP_003333910.1 or WP_003345316.1 | -
NTD10: 5'-nucleotidase (XMP) | H2O + Xanthosine 5'-phosphate -> Phosphate + Xanthosine | cytosol | 3.1.3.5 | WP_003338362.1 or WP_003338764.1 | -
XTSNH: Xanthosine hydrolase | H2O + Xanthosine -> D-Ribose + Xanthine | cytosol | 3.2.2.1 | WP_003334142.1 or WP_003335136.1 | -
GUAPRT: Guanine phosphoribosyltransferase | Guanine + 5-Phospho-alpha-D-ribose 1-diphosphate -> GMP + Diphosphate | cytosol | 2.4.2.8 | WP_003333885.1 or WP_003338338.1 | -
GK1: Guanylate kinase (GMP:ATP) | ATP + GMP <-> ADP + GDP | cytosol | 2.7.4.8 | WP_003342757.1 | -
NTD9: 5'-nucleotidase (GMP) | GMP + H2O -> Guanosine + Phosphate | cytosol | 3.1.3.5 | WP_003338362.1 or WP_003338764.1 | -
PUNP3: Purine-nucleoside phosphorylase (Guanosine) | Guanosine + Phosphate <-> Guanine + Alpha-D-Ribose 1-phosphate | cytosol | 2.4.2.15 | WP_003336108.1 or WP_003337815.1 | -
PYNP2r: Pyrimidine-nucleoside phosphorylase (uracil) | Phosphate + Uridine <-> Alpha-D-Ribose 1-phosphate + Uracil | cytosol | 2.4.2.3 | WP_003337923.1 | -
UPPRT: Uracil phosphoribosyltransferase | 5-Phospho-alpha-D-ribose 1-diphosphate + Uracil -> Diphosphate + UMP | cytosol | 2.4.2.9 | WP_003334238.1 or WP_003336743.1 | -
NTD2: 5'-nucleotidase (UMP) | H2O + UMP -> Phosphate + Uridine | cytosol | 3.1.3.5 | WP_003336058.1 or WP_003338362.1 or WP_003338764.1 | -
URIK1: Uridine kinase  ATPUridine | ATP + Uridine -> ADP + H+ + UMP | cytosol | 2.7.1.48 | WP_003335826.1 or WP_003338307.1 | -
UMPK: UMP kinase | ATP + UMP <-> ADP + UDP | cytosol | 2.7.4.4 | WP_003334793.1 or WP_003336945.1 or WP_003338507.1 | -
URIK2: Uridine kinase (GTP:Uridine) | GTP + Uridine -> GDP + H+ + UMP | cytosol | 2.7.1.48 | WP_003335826.1 or WP_003338307.1 | -
ADPT: Adenine phosphoribosyltransferase | Adenine + 5-Phospho-alpha-D-ribose 1-diphosphate -> AMP + Diphosphate | cytosol | 2.4.2.8 | WP_003338338.1 | -
CYTK1: Cytidylate kinase (CMP) | ATP + CMP <-> ADP + CDP | cytosol | 2.7.4.25 | WP_003338507.1 | -
NDPK3: Nucleoside-diphosphate kinase (ATP:CDP) | ATP + CDP <-> ADP + CTP | cytosol | 2.7.4.6 | WP_003338555.1 | -
NTP5: Nucleoside-triphosphatase (CTP) | CTP + H2O -> CDP + H+ + Phosphate | cytosol | 3.6.1.5 | WP_003336785.1 | -
RNDR3: Ribonucleoside-diphosphate reductase (CDP) | CDP + Reduced thioredoxin -> DCDP + H2O + Oxidized thioredoxin | cytosol | 1.17.4.1 | WP_003334951.1 or WP_003337976.1 or (WP_003337681.1 and WP_003337682.1 and WP_003338427.1) | -
CYTK2: Cytidylate kinase (dCMP) | ATP + DCMP <-> ADP + DCDP | cytosol | 2.7.4.25 | WP_003338507.1 | -
NDPK7: Nucleoside-diphosphate kinase (ATP:dCDP) | ATP + DCDP <-> ADP + DCTP | cytosol | 2.7.4.6 | WP_003338555.1 | -
NTPP3: Nucleoside triphosphate pyrophosphorylase (dctp) | DCTP + H2O -> DCMP + H+ + Diphosphate | cytosol | 3.6.1.65 | WP_003333897.1 or WP_003334674.1 | -
NTD3: 5'-nucleotidase (dCMP) | DCMP + H2O -> Deoxycytidine + Phosphate | cytosol | 3.1.3.89 | WP_003338362.1 or WP_003338764.1 | -
DCYTD: Deoxycytidine deaminase | Deoxycytidine + H+ + H2O -> Deoxyuridine + Ammonium | cytosol | 3.5.4.5 | WP_003338187.1 | -
DURIK1: Deoxyuridine kinase (ATP:Deoxyuridine) | ATP + Deoxyuridine -> ADP + DUMP + H+ | cytosol | 2.7.1.21 | WP_003334226.1 | -
NTD1: 5'-nucleotidase (dUMP) | DUMP + H2O -> Deoxyuridine + Phosphate | cytosol | 3.1.3.89 | WP_003336058.1 or WP_003338362.1 or WP_003338764.1 | -
TMDS: Thymidylate synthase | DUMP + 5,10-Methylenetetrahydrofolate -> 7,8-Dihydrofolate + DTMP | cytosol | 2.1.1.45 | WP_003335970.1 or WP_022586448.1 | -
DTMPK: DTMP kinase | ATP + DTMP <-> ADP + DTDP | cytosol | 2.7.4.9 | WP_003333931.1 | -
NDPK4: Nucleoside-diphosphate kinase (ATP:dTDP) | ATP + DTDP <-> ADP + DTTP | cytosol | 2.7.4.6 | WP_003338555.1 | -
NTPP7: Nucleoside triphosphate pyrophosphorylase (dttp) | DTTP + H2O -> DTMP + H+ + Diphosphate | cytosol | 3.6.1.19 | WP_003333897.1 | -
NTD5: 5'-nucleotidase (dTMP) | DTMP + H2O -> Phosphate + Thymidine | cytosol | 3.1.3.89 | WP_003336058.1 or WP_003338362.1 or WP_003338764.1 | -
TMDK1: Thymidine kinase (ATP:thymidine) | ATP + Thymidine -> ADP + DTMP + H+ | cytosol | 2.7.1.21 | WP_003334226.1 | -
URIDK2r: Uridylate kinase (dUMP) | ATP + DUMP <-> ADP + DUDP | cytosol | 2.7.4.9 | WP_003333931.1 or WP_003334793.1 or WP_003336945.1 or WP_003338507.1 | -
NDPK6: Nucleoside-diphosphate kinase (ATP:dUDP) | ATP + DUDP <-> ADP + DUTP | cytosol | 2.7.4.6 | WP_003338555.1 | -
DUTPDP: DUTP diphosphatase | DUTP + H2O -> DUMP + H+ + Diphosphate | cytosol | 3.6.1.23 | WP_003336971.1 or WP_003337106.1 | -
NTPP4: Nucleoside triphosphate pyrophosphorylase (ctp) | CTP + H2O -> CMP + H+ + Diphosphate | cytosol | 3.6.1.8 | WP_003333897.1 or WP_003334674.1 | -
RNTR3: Ribonucleoside triphosphate reductase  CTP | CTP + Reduced thioredoxin -> DCTP + H2O + Oxidized thioredoxin | cytosol | 1.17.4.2 | WP_003333682.1 or WP_003336072.1 or WP_081870804.1 | -
DGUNC: Diguanylate cyclase | 2 GTP -> 2 Diphosphate + Cyclic diguanosine monophosphate | cytosol | - | WP_003334640.1 or WP_003334847.1 or WP_003335274.1 or WP_003336835.1 or WP_003336840.1 or WP_003339199.1 | -
GTPHs: GTP amine hydrolysis (spontaneous) | GTP + H+ + H2O -> Ammonium + XTP | cytosol | - | none (spontaneous) | -
NTPP11: Nucleoside triphosphate pyrophosphorylase (xtp) | H2O + XTP -> H+ + Diphosphate + Xanthosine 5'-phosphate | cytosol | 3.6.1.66 | WP_003334897.1 | -
LDGUNPD: Linear diguanylate phosphodiesterase | H2O + 5-Phosphoguanylyl(3->5)guanosine -> 2 GMP + H+ | cytosol | - | - | -
NDPK1: Nucleoside-diphosphate kinase (ATP:GDP) | ATP + GDP <-> ADP + GTP | cytosol | 2.7.4.6 | WP_003338555.1 | -
NDPK2: Nucleoside-diphosphate kinase (ATP:UDP) | ATP + UDP <-> ADP + UTP | cytosol | 2.7.4.6 | WP_003338555.1 | -
NTPP8: Nucleoside triphosphate pyrophosphorylase (utp) | H2O + UTP -> H+ + Diphosphate + UMP | cytosol | 3.6.1.8 | WP_003333897.1 | -
RNTR4: Ribonucleoside triphosphate reductase  UTP | Reduced thioredoxin + UTP -> DUTP + H2O + Oxidized thioredoxin | cytosol | 1.17.4.2 | WP_003333682.1 or WP_003336072.1 or WP_081870804.1 | -
NNATr: Nicotinate-nucleotide adenylyltransferase | ATP + H+ + Nicotinate D-ribonucleotide <-> Deamino-NAD+ + Diphosphate | cytosol | 2.7.7.18 | WP_003338266.1 | -
NTD4: 5'-nucleotidase (CMP) | CMP + H2O -> Cytidine + Phosphate | cytosol | 3.1.3.91 | WP_003338362.1 or WP_003338764.1 | -
CYTD: Cytidine deaminase | Cytidine + H+ + H2O -> Ammonium + Uridine | cytosol | 3.5.4.5 | WP_003338187.1 | -
CYTDK1: ATP:cytidine 5'-phosphotransferase | ATP + Cytidine -> ADP + CMP + H+ | cytosol | 2.7.1.48 | WP_003338307.1 | -
CYTDK2: Cytidine kinase (GTP) | Cytidine + GTP -> CMP + GDP + H+ | cytosol | 2.7.1.48 | WP_003335826.1 or WP_003338307.1 | -
NTD7: 5'-nucleotidase (AMP) | AMP + H2O -> Adenosine + Phosphate | cytosol | 3.1.3.5 | WP_003338362.1 or WP_003338764.1 | -
ADNK1: Adenosine kinase | Adenosine + ATP -> ADP + AMP + H+ | cytosol | 2.7.1.74 | WP_003338139.1 | -
NTP3: Nucleoside-triphosphatase (GTP) | GTP + H2O -> GDP + H+ + Phosphate | cytosol | 3.6.5.6 | WP_003336785.1 | -
NTPP2: Nucleoside triphosphate pyrophosphorylase (gtp) | GTP + H2O -> GMP + H+ + Diphosphate | cytosol | 3.6.1.8 | WP_003333897.1 | -
NTPP6: Nucleoside triphosphate pyrophosphorylase (atp) | ATP + H2O -> AMP + H+ + Diphosphate | cytosol | 3.6.1.8 | WP_003333897.1 | -
RNDR1: Ribonucleoside-diphosphate reductase (ADP) | ADP + Reduced thioredoxin -> DADP + H2O + Oxidized thioredoxin | cytosol | 1.17.4.1 | WP_003334951.1 or WP_003337976.1 or (WP_003337681.1 and WP_003337682.1 and WP_003338427.1) | -
DADK: Deoxyadenylate kinase | ATP + DAMP <-> ADP + DADP | cytosol | 2.7.4.3 | WP_003338593.1 or WP_041752452.1 | -
NDPK8: Nucleoside-diphosphate kinase (ATP:dADP) | ATP + DADP <-> ADP + DATP | cytosol | 2.7.4.6 | WP_003338555.1 | -
DATPHs: DATP amine hydrolysis (spontaneous) | DATP + H+ + H2O -> DITP + Ammonium | cytosol | - | none (spontaneous) | -
NTP11: Nucleoside-triphosphatase (dITP) | DITP + H2O -> DIDP + H+ + Phosphate | cytosol | - | WP_003338665.1 | -
NTPP10: Nucleoside triphosphate pyrophosphorylase (ditp) | DITP + H2O -> DIMP + H+ + Diphosphate | cytosol | 3.6.1.66 | WP_003333897.1 or WP_003334897.1 | -
NTD12: 5'-nucleotidase (dIMP) | DIMP + H2O -> Deoxyinosine + Phosphate | cytosol | - | WP_003338764.1 | -
NTPP5: Nucleoside triphosphate pyrophosphorylase (datp) | DATP + H2O -> DAMP + H+ + Diphosphate | cytosol | 3.6.1.19 | WP_003333897.1 | -
NTD6: 5'-nucleotidase (dAMP) | DAMP + H2O -> Deoxyadenosine + Phosphate | cytosol | 3.1.3.89 | WP_003338362.1 or WP_003338764.1 | -
RNDR2: Ribonucleoside-diphosphate reductase (GDP) | GDP + Reduced thioredoxin -> DGDP + H2O + Oxidized thioredoxin | cytosol | 1.17.4.1 | WP_003334951.1 or WP_003337976.1 or (WP_003337681.1 and WP_003337682.1 and WP_003338427.1) | -
DGK1: Deoxyguanylate kinase (dGMP:ATP) | ATP + DGMP <-> ADP + DGDP | cytosol | 2.7.4.8 | WP_003342757.1 | -
NDPK5: Nucleoside-diphosphate kinase (ATP:dGDP) | ATP + DGDP <-> ADP + DGTP | cytosol | 2.7.4.6 | WP_003338555.1 | -
NTPP1: Nucleoside triphosphate pyrophosphorylase (dgtp) | DGTP + H2O -> DGMP + H+ + Diphosphate | cytosol | 3.6.1.19 | WP_003333897.1 | -
NTD8: 5'-nucleotidase (dGMP) | DGMP + H2O -> Deoxyguanosine + Phosphate | cytosol | 3.1.3.89 | WP_003338362.1 or WP_003338764.1 | -
RNDR4: Ribonucleoside-diphosphate reductase (UDP) | Reduced thioredoxin + UDP -> DUDP + H2O + Oxidized thioredoxin | cytosol | 1.17.4.1 | WP_003334951.1 or WP_003337976.1 or (WP_003337681.1 and WP_003337682.1 and WP_003338427.1) | -
RNTR1: Ribonucleoside triphosphate reductase  ATP | ATP + Reduced thioredoxin -> DATP + H2O + Oxidized thioredoxin | cytosol | 1.17.4.2 | WP_003333682.1 or WP_003336072.1 or WP_081870804.1 | -
RNTR2: Ribonucleoside triphosphate reductase  GTP | GTP + Reduced thioredoxin -> DGTP + H2O + Oxidized thioredoxin | cytosol | 1.17.4.2 | WP_003333682.1 or WP_003336072.1 or WP_081870804.1 | -